ADP-L-glycero-beta-D-manno-heptose biosynthesis in Arcicella rosea

Class: Nucleotide-sugar biosynthesis. Proteins placed by automatic annotation (unreviewed entries).

Sub-pathway: ADP-L-glycero-beta-D-manno-heptose from D-glycero-beta-D-manno-heptose 7-phosphate
Step 4 of 4: ADP-glyceromanno-heptose 6-epimerase (EC 5.1.3.20). Genes: hldD (HNP25_004211, A0A841EN61)
  ADP-D-glycero-beta-D-manno-heptose = ADP-L-glycero-beta-D-manno-heptose [RHEA:17577]
